# ELMOD1
Organism: Homo sapiens
Evidence: text mining, prediction, high-throughput screens or automatic expansion of pathway diagrams; not curated as such by hand
Identifier: Q8N336
Protein name: ELMO domain-containing protein 1

Text-mined or predicted regulation:
1. Transcription factors without a cited paper, each regulates transcription of ELMOD1: CTCF, EGR1, GATA2, STAT1 [PAZAR, DoRothEA confidence D]; PCGF2 [ReMap, DoRothEA confidence D]